Glycolysis / Gluconeogenesis in unclassified Oscillibacter (metagenomic species pangenome msp_1085)
Subsystem of Gut microbiome atlas model msp_1085, a genome-scale metabolic model of unclassified Oscillibacter (metagenomic species pangenome msp_1085). It holds 14 reactions.
The model file names no subsystems; reactions are grouped by the subsystem or pathway that their identifiers have in BiGG, VMH, KEGG or MetaCyc, so a group may be only a fragment of its pathway.

- ATP + Oxaloacetate + H+ -> ADP + CO2 + Phosphoenolpyruvate in the cytosol. ATP:oxaloacetate carboxy-lyase (transphosphorylating) (EC 4.1.1.49), no gene assigned.
- ADP + Phosphoenolpyruvate -> ATP + Pyruvate in the cytosol. ATP:pyruvate O2-phosphotransferase (EC 2.7.1.40), no gene assigned.
- Pyruvate + TPP + H+ -> CO2 + 2-Hydroxyethyl-ThPP in the cytosol. pyruvate:thiamin diphosphate acetaldehydetransferase (EC 1.2.4.1, 2.2.1.6, 4.1.1.1), no gene assigned.
- CoA + Pyruvate + 2 Oxidizedferredoxin -> CO2 + Acetyl-CoA + 2 H+ + 2 Reducedferredoxin in the cytosol. pyruvate:ferredoxin 2-oxidoreductase (CoA-acetylating) (EC 1.2.7.1), no gene assigned.
- Acetyl-CoA + Dihydrolipoamide <-> CoA + S-Acetyldihydrolipoamide in the cytosol. acetyl-CoA:enzyme N6-(dihydrolipoyl)lysine S-acetyltransferase (EC 2.3.1.12), no gene assigned.
- Glucose-1-phosphate <-> D-glucose-6-phosphate in the cytosol. alpha-D-Glucose 1-phosphate 1,6-phosphomutase (EC 5.4.2.2, 5.4.2.5), no gene assigned.
- D-glucose-6-phosphate <-> beta-D-Glucose 6-phosphate in the cytosol. alpha-D-Glucose 6-phosphate ketol-isomerase (EC 5.1.3.15, 5.3.1.9), no gene assigned.
- beta-D-Glucose 6-phosphate <-> D-fructose-6-phosphate in the cytosol. beta-D-Glucose 6-phosphate ketol-isomerase (EC 5.3.1.9), no gene assigned.
- Glyceraldehyde3-phosphate <-> Glycerone-phosphate in the cytosol. D-Glyceraldehyde-3-phosphate ketol-isomerase (EC 5.3.1.1), no gene assigned.
- NAD + Phosphate + Glyceraldehyde3-phosphate <-> NADH + 1,3-Bisphospho-D-glycerate in the cytosol. D-Glyceraldehyde-3-phosphate:NAD+ oxidoreductase(phosphorylating) (EC 1.2.1.12, 1.2.1.13, 1.2.1.59), no gene assigned.
- NADP + Phosphate + Glyceraldehyde3-phosphate <-> NADPH + 1,3-Bisphospho-D-glycerate in the cytosol. D-Glyceraldehyde-3-phosphate:NADP+ oxidoreductase(phosphorylating) (EC 1.2.1.12, 1.2.1.13, 1.2.1.59), no gene assigned.
- ADP + 1,3-Bisphospho-D-glycerate -> ATP + H+ + 3-Phosphoglycerate in the cytosol. ATP:3-phospho-D-glycerate 1-phosphotransferase (EC 2.7.2.3), no gene assigned.
- 2-Phospho-D-glycerate <-> 3-Phosphoglycerate in the cytosol. 2-Phospho-D-glycerate 2,3-phosphomutase (EC 5.4.2.1, 5.4.2.4), no gene assigned.
- D-Glucose <-> beta-D-Glucose in the cytosol. alpha-D-Glucose 1-epimerase (EC 5.1.3.3), no gene assigned.